A KEGG organism pathway
Organism: Panthera uncia (snow leopard) (Eukaryotes > Animals > Mammals > Carnivora)
The steps and any description are KEGG's general ones. This genome's genes are matched to them by orthology.

## Interactions and regulation (reference wiring, genes placed by orthology)
DRD2/CNR1 activates GNAI3 group (GNAI3, GNAI2, GNAI1, 125915952 [GNAO]).
Calcium cation binds CALML4 group (CALML4, CALM1, CALML6, CALM3, CALM2, 125918569 [CALM], 125918572 [CALM], 125923752 [CALM], 125931555 [CALM]).
CALML4 group activates ADCY1 group (ADCY1, ADCY2, ADCY3, ADCY4, ADCY5, ADCY6, ADCY7, ADCY8, ADCY9).
ADCY1 group activates 3',5'-Cyclic AMP.
3',5'-Cyclic AMP activates RAPGEF3/RAPGEF4.
RAPGEF3/RAPGEF4 activates RAP1A/RAP1B.
125916959 [MRAS]/125917404 [MRAS] inhibits RAPGEF5.
RAPGEF5 activates RAP1A/RAP1B.
GDP binds RAP1A/RAP1B.
DOCK4 activates RAP1A/RAP1B.
RAP1GAP activates RAP1A/RAP1B.
RAP1A/RAP1B activates APBB1IP, ARAP3, the complex of SRC + FARP2, the complex of VAV3/VAV2/VAV1 + TIAM1, AFDN, KRIT1, RGS14, RASSF5/125925490 [RASSF5], PRKD1/PRKD2/PRKD3, BRAF, MAP2K3/MAP2K6, PIK3CD group (PIK3CD, PIK3CB, PIK3CA, PIK3R3, PIK3R2, PIK3R1) and PLCE1.
RAP1A/RAP1B inhibits ID1 and RALGDS.
RALGDS activates RALA/RALB and RAC1/RAC2/RAC3.
ID1 inhibits THBS1.
ARAP3 activates RHOA.
RHOA activates ACTG1/ACTB.
APBB1IP activates TLN2/TLN1, PFN2 group (PFN2, PFN1, PFN3, PFN4) and VASP/ENAH/EVL.
TLN2/TLN1 activates ITGA2B/ITGB3.
VASP/ENAH/EVL activates ACTG1/ACTB.
PFN2 group activates ACTG1/ACTB.
The complex of SRC + FARP2 activates CDC42/125928145 [CDC42].
CDC42/125928145 [CDC42] activates ACTG1/ACTB and the complex of PRKCZ/PRKCI + PARD6G/PARD6A/PARD6B + PARD3.
RASSF5/125925490 [RASSF5] activates ITGAL group (ITGAL, ITGAM, ITGB2, ITGB1).
RGS14 activates ITGAL group.
KRIT1 activates CTNNB1.
CTNNB1 activates CDH1/125916271 [CDH1].
AFDN activates CTNND1.
AFDN inhibits SIPA1.
SIPA1 activates RAP1A/RAP1B.
CTNND1 activates CDH1/125916271 [CDH1].
The complex of VAV3/VAV2/VAV1 + TIAM1 activates RAC1/RAC2/RAC3.
RAC1/RAC2/RAC3 activates the complex of PRKCZ/PRKCI + PARD6G/PARD6A/PARD6B + PARD3.
PIK3CD group activates AKT1/AKT2/AKT3.
MAP2K3/MAP2K6 activates MAPK12 group (MAPK12, MAPK11, MAPK13, MAPK14).
BRAF activates MAP2K1/125918032 [MAP2K2]/125918034 [MAP2K2].
MAP2K1/125918032 [MAP2K2]/125918034 [MAP2K2] activates MAPK1/MAPK3 by phosphorylation.
PRKD1/PRKD2/PRKD3 activates ITGAL group.
F2R group (F2R, F2RL3, P2RY1, LPAR1, LPAR2, LPAR3, LPAR4, LPAR5, ADORA2A, ADORA2B) activates GNAS/125917302 [GNAS]/125918189 [GNAS] and GNAQ.
GNAQ activates PLCB2 group (PLCB2, PLCB3, PLCB1, PLCB4).
PLCB2 group activates Diacylglycerol and Calcium cation.
Calcium cation activates RASGRP2.
RASGRP2 activates RAP1A/RAP1B.
Diacylglycerol activates RASGRP3.
RASGRP3 activates RAP1A/RAP1B.
GNAS/125917302 [GNAS]/125918189 [GNAS] activates ADCY1 group.
SIPA1L1 activates RAP1A/RAP1B.
SIPA1L2 activates RAP1A/RAP1B.
EGF group (EGF, FGF1, FGF2, FGF7, FGF3, FGF4, FGF6, FGF5, FGF17, FGF20, FGF22, FGF16, FGF8, FGF9, FGF10, FGF19, FGF21, FGF23, NGF, INS, IGF1, PDGFA, PDGFB, PDGFD, PDGFC, CSF1, KITLG, VEGFA, VEGFB, PGF, VEGFC, VEGFD, HGF, ANGPT1, ANGPT2, ANGPT4, EFNA1, EFNA4, EFNA3, EFNA5, 125917495 [EFNA], 125917498 [EFNA]) activates EGFR group (EGFR, FGFR1, FGFR2, FGFR4, NGFR, INSR, IGF1R, PDGFRA, PDGFRB, CSF1R, KIT, FLT1, FLT4, KDR, MET, TEK, EPHA2).
EGFR group activates PLCB2 group and CRKL/CRK.
CRKL/CRK activates RAPGEF1.
RAPGEF1 activates RAP1A/RAP1B.
CDH1/125916271 [CDH1] activates RAPGEF1.
BCAR1 activates CRKL/CRK.
CTNNB1 activates MAGI1/MAGI2/MAGI3.
MAGI1/MAGI2/MAGI3 activates RAPGEF2/RAPGEF6.
RAPGEF2/RAPGEF6 activates RAP1A/RAP1B.
LAT activates the complex of LCP2 + FYB1 + SKAP1.
PLCG1 activates Diacylglycerol and Calcium cation.
Diacylglycerol activates PRKCA/PRKCB/PRKCG.
PRKCA/PRKCB/PRKCG activates PRKD1/PRKD2/PRKD3.
PRKD1/PRKD2/PRKD3 activates RAP1A/RAP1B.
The complex of LCP2 + SKAP1 activates RAP1A/RAP1B.
GTP binds RAP1A/RAP1B.
HRAS group (HRAS, KRAS, NRAS, RRAS) activates BRAF, RAF1 and PLCE1.
HRAS group binds GTP.
RAF1 activates MAP2K1/125918032 [MAP2K2]/125918034 [MAP2K2].

## Genes
PIK3CD (125913143): LOW QUALITY PROTEIN: phosphatidylinositol 4,5-bisphosphate 3-kinase catalytic subunit delta isoform [K00922; EC 2.7.1.153]
PIK3CB (125921289): phosphatidylinositol 4,5-bisphosphate 3-kinase catalytic subunit beta isoform isoform X1 [K00922; EC 2.7.1.153]
PIK3CA (125921850): phosphatidylinositol 4,5-bisphosphate 3-kinase catalytic subunit alpha isoform [K00922; EC 2.7.1.153]
PLCG1 (125936595): 1-phosphatidylinositol 4,5-bisphosphate phosphodiesterase gamma-1 isoform X1 [K01116; EC 3.1.4.11]
CTNNB1 (125921400): catenin beta 1 [K02105]
CALML4 (125908913): calmodulin-like protein 4 isoform X1 [K02183]
CALM1 (125909257): calmodulin-1 [K02183]
CALML6 (125913213): calmodulin-like protein 6 [K02183]
CALM3 (125915330): calmodulin-3 isoform X1 [K02183]
125918569: calmodulin-like [K02183]
125918572: calmodulin-like protein 3 [K02183]
125923752: calmodulin-like [K02183]
125931555: calmodulin-alpha-like [K02183]
CALM2 (125936234): calmodulin-2 isoform X1 [K02183]
NGF (125912209): beta-nerve growth factor [K02582]
NGFR (125926436): tumor necrosis factor receptor superfamily member 16 [K02583]
PIK3R3 (125913493): phosphatidylinositol 3-kinase regulatory subunit gamma isoform X1 [K02649]
PIK3R2 (125929237): phosphatidylinositol 3-kinase regulatory subunit beta isoform X1 [K02649]
PIK3R1 (125935698): phosphatidylinositol 3-kinase regulatory subunit alpha isoform X1 [K02649]
PRKCA (125927372): protein kinase C alpha type [K02677; EC 2.7.11.13]
HRAS (125937753): GTPase HRas isoform X1 [K02833]
F2R (125935758): coagulation factor II (thrombin) receptor [K03914]
DRD2 (125909681): dopamine receptor D2 [K04145]
F2RL3 (125930977): coagulation factor II (thrombin) receptor-like 3 [K04236]
PARD3 (125920035): partitioning defective 3 homolog isoform X1 [K04237]
ADORA2A (125914016): adenosine receptor A2a [K04266]
ADORA2B (125927570): adenosine receptor A2b [K04267]
P2RY1 (125921241): P2Y purinoceptor 1 [K04270]
LPAR4 (125931787): lysophosphatidic acid receptor 4 [K04275]
CNR1 (125937945): cannabinoid receptor 1 [K04277]
LPAR1 (125926724): lysophosphatidic acid receptor 1 [K04289]
LPAR2 (125930629): lysophosphatidic acid receptor 2 [K04291]
LPAR3 (125913384): lysophosphatidic acid receptor 3 [K04294]
RAPGEF4 (125911545): rap guanine nucleotide exchange factor 4 [K04351]
RAP1A (125912252): Ras-related protein Rap-1A [K04353]
EGF (125923024): pro-epidermal growth factor isoform X1 [K04357]
FGF7 (125908857): fibroblast growth factor 7 [K04358]
FGF3 (125911102): fibroblast growth factor 3 [K04358]
FGF4 (125915576): fibroblast growth factor 4 [K04358]
FGF6 (125918741): fibroblast growth factor 6 [K04358]
FGF5 (125922856): fibroblast growth factor 5 [K04358]
FGF17 (125923316): fibroblast growth factor 17 [K04358]
FGF20 (125923425): fibroblast growth factor 20 [K04358]
FGF22 (125928773): fibroblast growth factor 22 [K04358]
FGF16 (125931780): fibroblast growth factor 16 [K04358]
FGF8 (125932896): fibroblast growth factor 8 [K04358]
FGF9 (125934060): fibroblast growth factor 9 isoform X1 [K04358]
FGF10 (125934607): fibroblast growth factor 10 [K04358]
PDGFA (125928362): platelet-derived growth factor subunit A isoform X1 [K04359]
EGFR (125929783): epidermal growth factor receptor [K04361; EC 2.7.10.1]
FGFR1 (125923281): fibroblast growth factor receptor 1 [K04362; EC 2.7.10.1]
PDGFRA (125923629): platelet-derived growth factor receptor alpha [K04363; EC 2.7.10.1]
BRAF (125930477): serine/threonine-protein kinase B-raf [K04365; EC 2.7.11.1]
RAF1 (125930728): RAF proto-oncogene serine/threonine-protein kinase isoform X1 [K04366; EC 2.7.11.1]
MAP2K1 (125910082): dual specificity mitogen-activated protein kinase kinase 1 [K04368; EC 2.7.12.2]
125918032: dual specificity mitogen-activated protein kinase kinase 2 [K04369; EC 2.7.12.2]
125918034: dual specificity mitogen-activated protein kinase kinase 2 [K04369; EC 2.7.12.2]
MAPK1 (125914884): mitogen-activated protein kinase 1 isoform X1 [K04371; EC 2.7.11.24]
MAPK3 (125928028): mitogen-activated protein kinase 3 isoform X1 [K04371; EC 2.7.11.24]
RAC1 (125928294): ras-related C3 botulinum toxin substrate 1 isoform X1 [K04392]
CDC42 (125912993): cell division control protein 42 homolog isoform X1 [K04393]
125928145: cell division control protein 42 homolog [K04393]
MAP2K3 (125926929): dual specificity mitogen-activated protein kinase kinase 3 [K04432; EC 2.7.12.2]
MAP2K6 (125926707): dual specificity mitogen-activated protein kinase kinase 6 [K04433; EC 2.7.12.2]
CRKL (125914468): C-crk adapter molecule crk [K04438]
CRK (125926856): C-crk adapter molecule crk [K04438]
MAPK12 (125919741): mitogen-activated protein kinase 12 [K04441; EC 2.7.11.24]
MAPK11 (125919935): mitogen-activated protein kinase 11 [K04441; EC 2.7.11.24]
MAPK13 (125937867): mitogen-activated protein kinase 13 [K04441; EC 2.7.11.24]
MAPK14 (125937868): mitogen-activated protein kinase 14 isoform X1 [K04441; EC 2.7.11.24]
AKT1 (125909102): RAC-alpha serine/threonine-protein kinase [K04456; EC 2.7.11.1]
AKT2 (125915806): RAC-beta serine/threonine-protein kinase isoform X1 [K04456; EC 2.7.11.1]
AKT3 (125925091): RAC-gamma serine/threonine-protein kinase isoform X1 [K04456; EC 2.7.11.1]
RHOA (125929348): transforming protein RhoA [K04513]
INS (125911602): insulin [K04526]
INSR (125928720): insulin receptor [K04527; EC 2.7.10.1]
125915952: uncharacterized protein LOC125915952 isoform X1 [K04534]
GNAI3 (125912291): guanine nucleotide-binding protein G(i) subunit alpha-3 [K04630]
GNAI2 (125929389): guanine nucleotide-binding protein G(i) subunit alpha-2 [K04630]
GNAI1 (125929845): guanine nucleotide-binding protein G(i) subunit alpha-1 [K04630]
125917302: neuroendocrine secretory protein 55 [K04632]
125918189: neuroendocrine secretory protein 55 [K04632]
GNAS (125936451): guanine nucleotide-binding protein G(s) subunit alpha isoforms XLas isoform X1 [K04632]
GNAQ (125925154): guanine nucleotide-binding protein G(q) subunit alpha isoform X1 [K04634]
ID1 (125936711): DNA-binding protein inhibitor ID-1 [K04680]
IGF1R (125910252): insulin-like growth factor 1 receptor [K05087; EC 2.7.10.1]
PDGFRB (125934559): platelet-derived growth factor receptor beta isoform X1 [K05089; EC 2.7.10.1]
CSF1R (125934562): macrophage colony-stimulating factor 1 receptor [K05090; EC 2.7.10.1]
KIT (125922732): mast/stem cell growth factor receptor Kit [K05091; EC 2.7.10.1]
FGFR2 (125933011): fibroblast growth factor receptor 2 isoform X1 [K05093; EC 2.7.10.1]
FGFR4 (125934963): fibroblast growth factor receptor 4 isoform X1 [K05095; EC 2.7.10.1]
FLT1 (125934080): vascular endothelial growth factor receptor 1 [K05096; EC 2.7.10.1]
FLT4 (125934762): vascular endothelial growth factor receptor 3 isoform X1 [K05097; EC 2.7.10.1]
KDR (125922733): vascular endothelial growth factor receptor 2 isoform X1 [K05098; EC 2.7.10.1]
MET (125930874): hepatocyte growth factor receptor [K05099; EC 2.7.10.1]
EPHA2 (125913061): ephrin type-A receptor 2 isoform X1 [K05103; EC 2.7.10.1]
TEK (125916653): angiopoietin-1 receptor isoform X1 [K05121; EC 2.7.10.1]
GRIN1 (125923684): glutamate receptor ionotropic, NMDA 1 [K05208]
VEGFA (125938202): vascular endothelial growth factor A [K05448]
VEGFC (125923470): vascular endothelial growth factor C [K05449]
VEGFD (125931496): vascular endothelial growth factor D [K05449]
PDGFD (125910662): platelet-derived growth factor D isoform X1 [K05450]
PDGFC (125923778): platelet-derived growth factor C isoform X1 [K05450]
CSF1 (125912284): macrophage colony-stimulating factor 1 isoform X1 [K05453]
IGF1 (125919488): insulin-like growth factor I isoform X1 [K05459]
HGF (125929849): hepatocyte growth factor isoform X1 [K05460]
KITLG (125919390): kit ligand isoform X1 [K05461]
125917495: LOW QUALITY PROTEIN: ephrin-A2-like [K05462]
125917498: ephrin-A2-like [K05462]
EFNA1 (125925721): ephrin-A1 [K05462]
EFNA4 (125925728): ephrin-A4 [K05462]
EFNA3 (125925844): ephrin-A3 [K05462]
EFNA5 (125934955): ephrin-A5 [K05462]
ANGPT1 (125924751): angiopoietin-1 isoform X1 [K05465]
ANGPT2 (125923491): angiopoietin-2 [K05466]
ANGPT4 (125936734): angiopoietin-4 [K05467]
MAGI2 (125930408): atrophin-1 interacting protein 1 [K05629]
MAGI1 (125930693): atrophin-1 interacting protein 3 (BAI1-associated protein 1) [K05631]
125916271: LOW QUALITY PROTEIN: cadherin-1-like [K05689]
CDH1 (125916643): cadherin-1 isoform X1 [K05689]
CTNND1 (125933395): catenin (cadherin-associated protein), delta 1 [K05690]
ACTG1 (125926261): actin, cytoplasmic 2 [K05692]
ACTB (125928308): actin, cytoplasmic 1 [K05692]
AFDN (125939064): afadin [K05702]
SRC (125936631): proto-oncogene tyrosine-protein kinase Src [K05704; EC 2.7.10.2]
ITGAL (125928080): integrin alpha-L isoform X1 [K05718]
ITGB1 (125918681): integrin beta-1 isoform X1 [K05719]
BCAR1 (125916426): breast cancer anti-estrogen resistance 1 [K05726]
VAV3 (125912322): guanine nucleotide exchange factor VAV [K05730]
VAV2 (125922995): guanine nucleotide exchange factor VAV [K05730]
VAV1 (125928936): guanine nucleotide exchange factor VAV [K05730]
TIAM1 (125920780): T-lymphoma invasion and metastasis-inducing protein 1 [K05731]
ENAH (125926017): enabled [K05746]
PFN2 (125921952): profilin-2 isoform X1 [K05759]
PFN1 (125927105): profilin-1 [K05759]
PFN3 (125935152): profilin-3 [K05759]
PFN4 (125937336): profilin-4 [K05759]
PLCB2 (125909840): 1-phosphatidylinositol 4,5-bisphosphate phosphodiesterase beta-2 isoform X1 [K05858; EC 3.1.4.11]
PLCB3 (125931611): 1-phosphatidylinositol 4,5-bisphosphate phosphodiesterase beta-3 isoform X1 [K05858; EC 3.1.4.11]
PLCB1 (125935985): 1-phosphatidylinositol 4,5-bisphosphate phosphodiesterase beta-1 [K05858; EC 3.1.4.11]
PLCB4 (125936809): 1-phosphatidylinositol 4,5-bisphosphate phosphodiesterase beta-4 isoform X1 [K05858; EC 3.1.4.11]
PLCE1 (125933392): 1-phosphatidylinositol 4,5-bisphosphate phosphodiesterase epsilon-1 isoform X1 [K05860; EC 3.1.4.11]
PRKCI (125921887): protein kinase C iota type [K06069; EC 2.7.11.13]
PRKD1 (125909613): serine/threonine-protein kinase D1 [K06070; EC 2.7.11.13]
PRKD2 (125915322): serine/threonine-protein kinase D2 [K06070; EC 2.7.11.13]
PRKD3 (125937535): serine/threonine-protein kinase D3 [K06070; EC 2.7.11.13]
FARP2 (125910977): FERM, RhoGEF and pleckstrin domain protein 2 [K06082]
PARD6G (125914741): partitioning defective 6 homolog gamma [K06093]
PARD6A (125916500): partitioning defective 6 homolog alpha isoform X1 [K06093]
PARD6B (125936053): partitioning defective 6 homolog beta [K06093]
MAGI3 (125913298): membrane-associated guanylate kinase-related [K06112]
TLN2 (125910063): talin-2 [K06271]
TLN1 (125919391): talin-1 [K06271]
VASP (125915370): LOW QUALITY PROTEIN: vasodilator-stimulated phosphoprotein [K06274]
RAPGEF1 (125927720): Rap guanine nucleotide exchange factor 1 [K06277]
ITGAM (125928124): integrin alpha-M isoform X1 [K06461]
ITGB2 (125920659): integrin beta-2 [K06464]
ITGA2B (125926633): integrin alpha-IIb [K06476]
ITGB3 (125927330): integrin beta-3 [K06493]
LCP2 (125934425): lymphocyte cytosolic protein 2 [K07361]
LAT (125928004): linker for activation of T cells family member 1 [K07362]
KRAS (125918906): GTPase KRas isoform X1 [K07827]
NRAS (125912218): GTPase NRas [K07828]
RRAS (125915969): Ras-related protein R-Ras [K07829]
125916959: Ras-related protein M-Ras [K07831]
125917404: Ras-related protein M-Ras [K07831]
RALA (125930748): ras-related protein Ral-A [K07834]
RALB (125911927): ras-related protein Ral-B [K07835]
RAP1B (125919321): ras-related protein Rap-1b [K07836]
RAC2 (125919577): Ras-related C3 botulinum toxin substrate 2 [K07860]
RAC3 (125927618): Ras-related C3 botulinum toxin substrate 3 [K07861]
SIPA1 (125912100): signal-induced proliferation-associated gene 1 [K08013]
RAPGEF3 (125919002): Rap guanine nucleotide exchange factor 3 [K08014]
RASSF5 (125925489): Ras association domain-containing protein 5 [K08015]
125925490: Ras association domain-containing protein 5 [K08015]
RAPGEF2 (125923161): Rap guanine nucleotide exchange factor 2 [K08018]
RAPGEF5 (125930825): Rap guanine nucleotide exchange factor 5 [K08019]
RAPGEF6 (125934867): Rap guanine nucleotide exchange factor 6 [K08020]
ADCY1 (125930396): adenylate cyclase type 1 [K08041; EC 4.6.1.1]
ADCY2 (125934726): adenylate cyclase type 2 isoform X1 [K08042; EC 4.6.1.1]
ADCY3 (125937626): adenylate cyclase type 3 isoform X1 [K08043; EC 4.6.1.1]
ADCY4 (125909634): adenylate cyclase type 4 isoform X1 [K08044; EC 4.6.1.1]
ADCY5 (125921018): adenylate cyclase type 5 [K08045; EC 4.6.1.1]
ADCY6 (125919005): adenylate cyclase type 6 isoform X1 [K08046; EC 4.6.1.1]
ADCY7 (125915408): adenylate cyclase type 7 isoform X1 [K08047; EC 4.6.1.1]
ADCY8 (125924401): adenylate cyclase type 8 [K08048; EC 4.6.1.1]
ADCY9 (125926198): adenylate cyclase type 9 [K08049; EC 4.6.1.1]
LPAR5 (125918779): lysophosphatidic acid receptor 5 [K08390]
RALGDS (125922835): ral guanine nucleotide dissociation stimulator [K08732]
RASGRP2 (125931466): RAS guanyl-releasing protein 2 [K12361]
RASGRP3 (125937543): RAS guanyl-releasing protein 3 [K12362]
ARAP3 (125934878): arf-GAP with Rho-GAP domain, ANK repeat and PH domain-containing protein 3 isoform X1 [K12490]
THBS1 (125909843): thrombospondin-1 [K16857]
VEGFB (125931731): vascular endothelial growth factor B isoform X1 [K16858]
PGF (125909344): placenta growth factor isoform X1 [K16859]
PDGFB (125919624): platelet-derived growth factor subunit B isoform X1 [K17386]
DOCK4 (125930061): dedicator of cytokinesis protein 4 isoform X1 [K17697]
FYB1 (125935029): FYN binding protein [K17698]
SKAP1 (125927302): src kinase associated phosphoprotein 1 [K17699]
RAP1GAP (125913000): RAP1 GTPase activating protein 1 [K17700]
SIPA1L1 (125909376): signal-induced proliferation-associated 1 like protein 1 [K17701]
SIPA1L2 (125932606): signal-induced proliferation-associated 1 like protein 2 [K17702]
SIPA1L3 (125915738): signal-induced proliferation-associated 1 like protein 3 [K17703]
APBB1IP (125918653): amyloid beta A4 precursor protein-binding family B member 1-interacting protein [K17704]
KRIT1 (125929905): Krev interaction trapped protein 1 [K17705]
RGS14 (125934394): regulator of G-protein signaling 14 [K17706]
FGF1 (125934898): fibroblast growth factor 1 isoform X1 [K18496]
FGF2 (125923095): fibroblast growth factor 2 [K18497]
PRKCZ (125913204): protein kinase C zeta type isoform X1 [K18952; EC 2.7.11.13]
PRKCB (125927972): protein kinase C beta type isoform X1 [K19662; EC 2.7.11.13]
PRKCG (125915497): protein kinase C gamma type isoform X1 [K19663; EC 2.7.11.13]
FGF23 (125918740): fibroblast growth factor 23 [K22428]
FGF21 (125915130): fibroblast growth factor 21 [K22429]
FGF19 (125911104): fibroblast growth factor 19 [K22603]
EVL (125909177): Ena/VASP-like protein [K23487]

The pathway described above: Rap1 signaling pathway - Panthera uncia (snow leopard)
KEGG pathway puc04015
Class: Environmental Information Processing > Signal transduction

Rap1 is a small GTPase that controls diverse processes, such as cell adhesion, cell-cell junction formation and cell polarity. Like all G proteins, Rap1 cycles between an inactive GDP-bound and an active GTP-bound conformation. A variety of extracellular signals control this cycle through the regulation of several unique guanine nucleotide exchange factors (GEFs) and GTPase activating proteins (GAPs). Rap1 plays a dominant role in the control of cell-cell and cell-matrix interactions by regulating the function of integrins and other adhesion molecules in various cell types. Rap1 also regulates MAP kinase (MAPK) activity in a manner highly dependent on the context of cell types.
